# Carbon fixation in photosynthetic organisms - Comamonas sp. B21-038
KEGG pathway comb00710
Organism: Comamonas sp. B21-038 (Prokaryotes > Bacteria > Betaproteobacteria > Comamonas)
Projected from a reference pathway through KEGG orthologs, so not all of it need apply to this organism.
Only part of this genome's gene assignments is listed here.
Class: Metabolism > Energy metabolism

Reductive pentose phosphate cycle (Calvin cycle) (module M00165, partly present):
1. CO2 + D-Ribulose 1,5-bisphosphate => 3-Phospho-D-glycerate. Reaction R00024.
2. 3-Phospho-D-glycerate => 3-Phospho-D-glyceroyl phosphate. Reaction R01512.
3. 3-Phospho-D-glyceroyl phosphate => D-Glyceraldehyde 3-phosphate. D-Glyceraldehyde 3-phosphate + Orthophosphate + NAD+ <=> 3-Phospho-D-glyceroyl phosphate + NADH + H+ (R01061, EC 1.2.1.12). Catalysed by glyceraldehyde 3-phosphate dehydrogenase (phosphorylating): gap (MJ205_19580).
4. D-Glyceraldehyde 3-phosphate <=> Glycerone phosphate (R01015, EC 5.3.1.1). Catalysed by triosephosphate isomerase (TIM): tpiA (MJ205_03980).
5. D-Glyceraldehyde 3-phosphate + Glycerone phosphate => D-Fructose 1,6-bisphosphate. D-Fructose 1,6-bisphosphate <=> Glycerone phosphate + D-Glyceraldehyde 3-phosphate (R01068, EC 4.1.2.13). Catalysed by fructose-bisphosphate aldolase, class II: fba (MJ205_18340).
6. D-Fructose 1,6-bisphosphate => D-Fructose 6-phosphate. Reaction R00762.
7. D-Fructose 6-phosphate + D-Glyceraldehyde 3-phosphate <=> D-Erythrose 4-phosphate + D-Xylulose 5-phosphate (R01067, EC 2.2.1.1). Catalysed by transketolase: tkt (MJ205_19590).
8. D-Erythrose 4-phosphate + Glycerone phosphate => Sedoheptulose 1,7-bisphosphate. Sedoheptulose 1,7-bisphosphate <=> Glycerone phosphate + D-Erythrose 4-phosphate (R01829, EC 4.1.2.13). Catalysed by fructose-bisphosphate aldolase, class II: fba.
9. From the product of step 7: D-Erythrose 4-phosphate + D-Fructose 6-phosphate => Sedoheptulose 7-phosphate + D-Glyceraldehyde 3-phosphate. Sedoheptulose 7-phosphate + D-Glyceraldehyde 3-phosphate <=> D-Erythrose 4-phosphate + D-Fructose 6-phosphate (R08575, EC 2.2.1.2). Catalysed by transaldolase: tal (MJ205_16070).
10. From the product of step 8: Sedoheptulose 1,7-bisphosphate => Sedoheptulose 7-phosphate. Reaction R01845.
11. Sedoheptulose 7-phosphate + D-Glyceraldehyde 3-phosphate <=> D-Ribose 5-phosphate + D-Xylulose 5-phosphate (R01641, EC 2.2.1.1). Catalysed by transketolase: tkt.
12. D-Ribose 5-phosphate <=> D-Ribulose 5-phosphate (R01056, EC 5.3.1.6). Catalysed by ribose 5-phosphate isomerase A: rpiA (MJ205_08040).
13. From the product of step 11: D-Xylulose 5-phosphate => D-Ribulose 5-phosphate. D-Ribulose 5-phosphate <=> D-Xylulose 5-phosphate (R01529, EC 5.1.3.1). Catalysed by ribulose-phosphate 3-epimerase: rpe (MJ205_22700).
14. D-Ribulose 5-phosphate => D-Ribulose 1,5-bisphosphate. Reaction R01523.

Further reactions:
* Phosphoenolpyruvate => Oxaloacetate. Orthophosphate + Oxaloacetate <=> H2O + Phosphoenolpyruvate + CO2 (R00345, EC 4.1.1.31). Catalysed by phosphoenolpyruvate carboxylase: ppc (MJ205_04415).
